Dimethylallyl diphosphate biosynthesis in Trichoderma guizhouense

Class: Isoprenoid biosynthesis. Proteins placed by automatic annotation (unreviewed entries).

Sub-pathway: dimethylallyl diphosphate from isopentenyl diphosphate
Step 1 of 1: isopentenyl-diphosphate Delta-isomerase (EC 5.3.3.2). Genes: A0O28_0014550 (A0A1T3CB98)
  isopentenyl diphosphate = dimethylallyl diphosphate [RHEA:23284]
